Organism: Oryza sativa Kitaake
Source: MapMan bin assignment (PLAZA 5.0)

Genes assigned to this bin (1):
- OsKitaake03g166900

MapMan bin: Coenzyme metabolism > iron-sulfur cluster assembly machinery > plastidial SUF system > assembly phase > SUF-BCD scaffold complex > component SUF-C
Identifier: 7.11.1.1.1.2
Parent bin: Coenzyme metabolism > iron-sulfur cluster assembly machinery > plastidial SUF system > assembly phase > SUF-BCD scaffold complex
